Lysine biosynthesis - Candidatus Filomicrobium marinum Y
KEGG pathway fiy00300
Organism: Candidatus Filomicrobium marinum Y (Prokaryotes > Bacteria > Alphaproteobacteria > Filomicrobium)
Projected from a reference pathway through KEGG orthologs, so not all of it need apply to this organism.
Class: Metabolism > Amino acid metabolism

## Lysine biosynthesis, succinyl-DAP pathway, aspartate => lysine (module M00016, complete in this genome)
(1) L-Aspartate => 4-Phospho-L-aspartate. ATP + L-Aspartate <=> ADP + 4-Phospho-L-aspartate (R00480, EC 2.7.2.4). Catalysed by aspartate kinase: lysC (BN1229_v1_1252).
(2) 4-Phospho-L-aspartate => L-Aspartate 4-semialdehyde. L-Aspartate 4-semialdehyde + Orthophosphate + NADP+ <=> 4-Phospho-L-aspartate + NADPH + H+ (R02291, EC 1.2.1.11). Catalysed by aspartate-semialdehyde dehydrogenase: asd (BN1229_v1_0889).
(3) L-Aspartate 4-semialdehyde => (2S,4S)-4-Hydroxy-2,3,4,5-tetrahydrodipicolinate. L-Aspartate 4-semialdehyde + Pyruvate <=> (2S,4S)-4-Hydroxy-2,3,4,5-tetrahydrodipicolinate + H2O (R10147, EC 4.3.3.7). Catalysed by 4-hydroxy-tetrahydrodipicolinate synthase: dapA (BN1229_v1_2892).
(4) (2S,4S)-4-Hydroxy-2,3,4,5-tetrahydrodipicolinate => 2,3,4,5-Tetrahydrodipicolinate. 2,3,4,5-Tetrahydrodipicolinate + NAD+ + H2O <=> (2S,4S)-4-Hydroxy-2,3,4,5-tetrahydrodipicolinate + NADH + H+ (R04198, EC 1.17.1.8). Catalysed by 4-hydroxy-tetrahydrodipicolinate reductase: dapB (BN1229_v1_0897). Alternatively: 2,3,4,5-Tetrahydrodipicolinate + NADP+ + H2O <=> (2S,4S)-4-Hydroxy-2,3,4,5-tetrahydrodipicolinate + NADPH + H+ (R04199, EC 1.17.1.8). Catalysed by 4-hydroxy-tetrahydrodipicolinate reductase: dapB.
(5) 2,3,4,5-Tetrahydrodipicolinate => N-Succinyl-2-L-amino-6-oxoheptanedioate. Succinyl-CoA + 2,3,4,5-Tetrahydrodipicolinate + H2O <=> CoA + N-Succinyl-2-L-amino-6-oxoheptanedioate (R04365, EC 2.3.1.117). Catalysed by 2,3,4,5-tetrahydropyridine-2,6-dicarboxylate N-succinyltransferase: dapD (BN1229_v1_1335).
(6) N-Succinyl-2-L-amino-6-oxoheptanedioate <=> N-Succinyl-LL-2,6-diaminoheptanedioate. N-Succinyl-LL-2,6-diaminoheptanedioate + 2-Oxoglutarate <=> N-Succinyl-2-L-amino-6-oxoheptanedioate + L-Glutamate (R04475, EC 2.6.1.17). Catalysed by acetylornithine/N-succinyldiaminopimelate aminotransferase: argD (BN1229_v1_1322).
(7) N-Succinyl-LL-2,6-diaminoheptanedioate => LL-2,6-Diaminoheptanedioate. N-Succinyl-LL-2,6-diaminoheptanedioate + H2O <=> Succinate + LL-2,6-Diaminoheptanedioate (R02734, EC 3.5.1.18). Catalysed by succinyl-diaminopimelate desuccinylase: dapE (BN1229_v1_1333).
(8) LL-2,6-Diaminoheptanedioate <=> meso-2,6-Diaminoheptanedioate (R02735, EC 5.1.1.7). Catalysed by diaminopimelate epimerase: dapF (BN1229_v1_0882).
(9) meso-2,6-Diaminoheptanedioate => L-Lysine. meso-2,6-Diaminoheptanedioate <=> L-Lysine + CO2 (R00451, EC 4.1.1.20). Catalysed by diaminopimelate decarboxylase: lysA (BN1229_v1_1340).

## Further reactions
meso-2,6-Diaminoheptanedioate => UDP-N-acetylmuramoyl-L-alanyl-gamma-D-glutamyl-meso-2,6-diaminopimelate. ATP + UDP-N-acetylmuramoyl-L-alanyl-D-glutamate + meso-2,6-Diaminoheptanedioate <=> ADP + Orthophosphate + UDP-N-acetylmuramoyl-L-alanyl-gamma-D-glutamyl-meso-2,6-diaminopimelate (R02788, EC 6.3.2.13). Catalysed by UDP-N-acetylmuramoyl-L-alanyl-D-glutamate--2,6-diaminopimelate ligase: murE (BN1229_v1_3968).
UDP-N-acetylmuramoyl-L-alanyl-gamma-D-glutamyl-meso-2,6-diaminopimelate => UDP-N-acetylmuramoyl-L-alanyl-D-glutamyl-6-carboxy-L-lysyl-D-alanyl-D-alanine. ATP + UDP-N-acetylmuramoyl-L-alanyl-gamma-D-glutamyl-meso-2,6-diaminopimelate + D-Alanyl-D-alanine <=> ADP + Orthophosphate + UDP-N-acetylmuramoyl-L-alanyl-D-glutamyl-6-carboxy-L-lysyl-D-alanyl-D-alanine (R04617, EC 6.3.2.10). Catalysed by UDP-N-acetylmuramoyl-tripeptide--D-alanyl-D-alanine ligase: BN1229_v1_3969.
L-Homoserine <=> L-Aspartate 4-semialdehyde. L-Homoserine + NAD+ <=> L-Aspartate 4-semialdehyde + NADH + H+ (R01773, EC 1.1.1.3). Catalysed by homoserine dehydrogenase: hom (BN1229_v1_0519).
L-Homoserine <=> L-Aspartate 4-semialdehyde. L-Homoserine + NADP+ <=> L-Aspartate 4-semialdehyde + NADPH + H+ (R01775, EC 1.1.1.3). Catalysed by homoserine dehydrogenase: hom.

## Modules complete in this genome
Lysine biosynthesis, succinyl-DAP pathway, aspartate => lysine (M00016)
